Bile acid metabolism in Escherichia coli 536A
Subsystem of AGORA2 Escherichia coli 536A, a genome-scale metabolic model of Escherichia coli 536A, version 2.01. It holds 3 reactions.

1. 7-alpha-hydroxysteroid dehydrogenase (7AHSDH)
   Cholate + NAD+ ⇌ 3alpha,12alpha-Dihydroxy-7-oxo-5beta-cholanate + H+ + NADH  (cytosol)

2. 7-alpha hydroxysteroid dehydrogenase, NAD+ dependent, cholate specific, periplasmatic (7AHSDHepp)
   Cholate [periplasm] + NAD+ [cytosol] ⇌ 3alpha,12alpha-Dihydroxy-7-oxo-5beta-cholanate [periplasm] + H+ [cytosol] + NADH [cytosol]

3. 7-alpha hydroxysteroid dehydrogenase, NAD+ dependent, chenodeoxycholate specific, periplasmatic (CDCA7aHSDHepp)
   chenodeoxycholate [periplasm] + NAD+ [cytosol] ⇌ 7-Dehydrochenodeoxycholate [periplasm] + H+ [cytosol] + NADH [cytosol]